1,4-dihydroxy-2-naphthoate biosynthesis in Cellulomonas shaoxiangyii

Class: Quinol/quinone metabolism. Proteins placed by automatic annotation (unreviewed entries).

Sub-pathway: 1,4-dihydroxy-2-naphthoate from chorismate
Step 2 of 7: 2-succinyl-5-enolpyruvyl-6-hydroxy-3-cyclohexene-1-carboxylic-acid synthase (EC 2.2.1.9). Genes: menD (E5225_04045, A0A4P7SI79)
  isochorismate + 2-oxoglutarate + H(+) = 5-enolpyruvoyl-6-hydroxy-2-succinyl-cyclohex-3-ene-1-carboxylate + CO2 [RHEA:25593]
Step 4 of 7: o-succinylbenzoate synthase (EC 4.2.1.113). Genes: menC (E5225_04040, A0A4V1CMG3)
  (1R,6R)-6-hydroxy-2-succinyl-cyclohexa-2,4-diene-1-carboxylate = 2-succinylbenzoate + H2O [RHEA:10196]
Step 6 of 7: 1,4-dihydroxy-2-naphthoyl-CoA synthase (EC 4.1.3.36). Genes: menB (E5225_04035, A0A4P7SJG0)
  2-succinylbenzoyl-CoA + H(+) = 1,4-dihydroxy-2-naphthoyl-CoA + H2O [RHEA:26562]
